A KEGG organism pathway
Organism: Ooceraea biroi (clonal raider ant) (Eukaryotes > Animals > Insects > Hymenoptera)
The steps and any description are KEGG's general ones. This genome's genes are matched to them by orthology.

Reaction sequence 1 (genes listed for only part of it):
1. L-Tryptophan => 5-Hydroxy-L-tryptophan. Tetrahydrobiopterin + L-Tryptophan + Oxygen <=> 5-Hydroxy-L-tryptophan + Dihydrobiopterin + H2O (R01814, EC 1.14.16.4). Catalysed by tryptophan 5-monooxygenase: Trhn (105279028).
2. 5-Hydroxy-L-tryptophan => Serotonin. 5-Hydroxy-L-tryptophan <=> Serotonin + CO2 (R02701, EC 4.1.1.28). Catalysed by aromatic-L-amino-acid/L-tryptophan decarboxylase: 105285288, Ddc (105285298).
3. Serotonin => N-Acetylserotonin. Reaction R02911. No gene is listed for this step.
4. N-Acetylserotonin => Melatonin. Reaction R03130. No gene is listed for this step.

Further reactions:
L-Tryptophan => L-Formylkynurenine. L-Tryptophan + Oxygen <=> L-Formylkynurenine (R00678, EC 1.13.11.11). Catalysed by tryptophan 2,3-dioxygenase: vermilion (105284156).
L-Formylkynurenine => L-Kynurenine. L-Formylkynurenine + H2O <=> Formate + L-Kynurenine (R01959, EC 3.5.1.9). Catalysed by arylformamidase: KFase (105274913).
L-Kynurenine => 3-Hydroxy-L-kynurenine. L-Kynurenine + Oxygen + NADPH + H+ <=> 3-Hydroxy-L-kynurenine + NADP+ + H2O (R01960, EC 1.14.13.9). Catalysed by kynurenine 3-monooxygenase: cn (105276346).
L-Tryptophan => Tryptamine. L-Tryptophan <=> Tryptamine + CO2 (R00685, EC 4.1.1.105, 4.1.1.28). Catalysed by aromatic-L-amino-acid/L-tryptophan decarboxylase: 105285288, Ddc.
3-Hydroxyanthranilate => Cinnavalininate. 2 3-Hydroxyanthranilate + 4 Oxygen <=> Cinnavalininate + 2 Superoxide + 2 Hydrogen peroxide + 2 H+ (R02670, EC 1.11.1.6). Catalysed by catalase: Cat (105280082).
Indole-3-acetaldehyde => Indole-3-acetate. Indole-3-acetaldehyde + NAD+ + H2O <=> Indole-3-acetate + NADH + H+ (R02678, EC 1.2.1.3). Catalysed by aldehyde dehydrogenase (NAD+): 105282183, Aldh (105282867); aldehyde dehydrogenase family 7 member A1: Aldh7A1 (105285166).
Formylanthranilate => Anthranilate. Formylanthranilate + H2O <=> Formate + Anthranilate (R00988, EC 3.5.1.9). Catalysed by arylformamidase: KFase.
L-Kynurenine => 4-(2-Aminophenyl)-2,4-dioxobutanoate. L-Kynurenine + 2-Oxoglutarate <=> 4-(2-Aminophenyl)-2,4-dioxobutanoate + L-Glutamate (R01956, EC 2.6.1.7). Catalysed by kynurenine---oxoglutarate transaminase / cysteine-S-conjugate beta-lyase / glutamine---phenylpyruvate transaminase: Kyat (105276089); kynurenine/2-aminoadipate aminotransferase: 105276822, 105278388.
3-Hydroxy-L-kynurenine => 4-(2-Amino-3-hydroxyphenyl)-2,4-dioxobutanoate. 3-Hydroxy-L-kynurenine + 2-Oxoglutarate <=> 4-(2-Amino-3-hydroxyphenyl)-2,4-dioxobutanoate + L-Glutamate (R04171, EC 2.6.1.7). Catalysed by kynurenine---oxoglutarate transaminase / cysteine-S-conjugate beta-lyase / glutamine---phenylpyruvate transaminase: Kyat; kynurenine/2-aminoadipate aminotransferase: 105276822, 105278388.
2-Oxoadipate => Glutaryl-CoA. 2-Oxoadipate + CoA + NAD+ <=> Glutaryl-CoA + CO2 + NADH + H+ (R01933, EC 1.2.1.-). Catalysed by dihydrolipoyl dehydrogenase: 105274839; 2-oxoglutarate dehydrogenase E2 component (dihydrolipoamide succinyltransferase): 105283046; 2-oxoadipate dehydrogenase E1 component: 105285114.
Glutaryl-CoA => Crotonoyl-CoA. Glutaryl-CoA + Electron-transferring flavoprotein <=> Crotonoyl-CoA + Reduced electron-transferring flavoprotein + CO2 (R02488, EC 1.3.8.6). Catalysed by glutaryl-CoA dehydrogenase: 105288195.
Crotonoyl-CoA => (S)-3-Hydroxybutanoyl-CoA. (S)-3-Hydroxybutanoyl-CoA <=> Crotonoyl-CoA + H2O (R03026, EC 4.2.1.17). Catalysed by enoyl-CoA hydratase: Echs1 (105275362); enoyl-CoA hydratase / long-chain 3-hydroxyacyl-CoA dehydrogenase: Mtpalpha (105279823).
Acetoacetyl-CoA => Acetyl-CoA. 2 Acetyl-CoA <=> CoA + Acetoacetyl-CoA (R00238, EC 2.3.1.9). Catalysed by acetyl-CoA C-acetyltransferase: Acat1 (105282021), Acat2 (105282234).
5-Hydroxy-N-formylkynurenine => 5-Hydroxykynurenine. 5-Hydroxy-N-formylkynurenine + H2O <=> 5-Hydroxykynurenine + Formate (R04911, EC 3.5.1.9). Catalysed by arylformamidase: KFase.
5-Hydroxykynurenine => 5-Hydroxykynurenamine. 5-Hydroxykynurenamine + CO2 <=> 5-Hydroxykynurenine (R04909, EC 4.1.1.28). Catalysed by aromatic-L-amino-acid/L-tryptophan decarboxylase: 105285288, Ddc.
5-Hydroxyindoleacetaldehyde => 5-Hydroxyindoleacetate. 5-Hydroxyindoleacetaldehyde + NAD+ + H2O <=> 5-Hydroxyindoleacetate + H+ + NADH (R04903, EC 1.2.1.3). Catalysed by aldehyde dehydrogenase (NAD+): 105282183, Aldh; aldehyde dehydrogenase family 7 member A1: Aldh7A1.

The pathway described above: Tryptophan metabolism - Ooceraea biroi (clonal raider ant)
KEGG pathway obo00380
Class: Metabolism > Amino acid metabolism
